Pathway: Glycine, serine and threonine metabolism - Uruburuella testudinis
KEGG pathway ute00260
Organism: Uruburuella testudinis (Prokaryotes > Bacteria > Betaproteobacteria > Uruburuella)
The steps and any description are KEGG's general ones. This genome's genes are matched to them by orthology.
Only part of this genome's gene assignments is listed here.
Class: Metabolism > Amino acid metabolism

[Threonine biosynthesis, aspartate => homoserine => threonine (module M00018, complete in this genome)]
1) L-Aspartate => 4-Phospho-L-aspartate. ATP + L-Aspartate <=> ADP + 4-Phospho-L-aspartate (R00480, EC 2.7.2.4). Catalysed by aspartate kinase: LVJ83_02790.
2) 4-Phospho-L-aspartate => L-Aspartate 4-semialdehyde. L-Aspartate 4-semialdehyde + Orthophosphate + NADP+ <=> 4-Phospho-L-aspartate + NADPH + H+ (R02291, EC 1.2.1.11). Catalysed by aspartate-semialdehyde dehydrogenase: asd (LVJ83_02205).
3) L-Aspartate 4-semialdehyde <=> L-Homoserine. L-Homoserine + NAD+ <=> L-Aspartate 4-semialdehyde + NADH + H+ (R01773, EC 1.1.1.3). Catalysed by homoserine dehydrogenase: LVJ83_07805. Alternatively: L-Homoserine + NADP+ <=> L-Aspartate 4-semialdehyde + NADPH + H+ (R01775, EC 1.1.1.3). Catalysed by homoserine dehydrogenase: LVJ83_07805.
4) L-Homoserine => O-Phospho-L-homoserine. ATP + L-Homoserine <=> ADP + O-Phospho-L-homoserine (R01771, EC 2.7.1.39). Catalysed by homoserine kinase type II: thrB (LVJ83_11705).
5) O-Phospho-L-homoserine => L-Threonine. O-Phospho-L-homoserine + H2O <=> L-Threonine + Orthophosphate (R01466, EC 4.2.3.1). Catalysed by threonine synthase: thrC (LVJ83_05290).

[Betaine biosynthesis, choline => betaine (module M00555, complete in this genome)]
1) Choline => Betaine aldehyde. Choline + Acceptor <=> Betaine aldehyde + Reduced acceptor (R01025, EC 1.1.99.1). Catalysed by choline dehydrogenase: betA (LVJ83_11590).
2) Betaine aldehyde => Betaine. Betaine aldehyde + NAD+ + H2O <=> Betaine + NADH + 2 H+ (R02565, EC 1.2.1.8). Catalysed by betaine-aldehyde dehydrogenase: LVJ83_05970, betB (LVJ83_11600). Alternatively: Betaine aldehyde + NADP+ + H2O <=> Betaine + NADPH + 2 H+ (R02566, EC 1.2.1.8). Catalysed by betaine-aldehyde dehydrogenase: LVJ83_05970, betB.

[Glycine cleavage system (module M00621, complete in this genome)]
1) Glycine + Lipoylprotein <=> [Protein]-S8-aminomethyldihydrolipoyllysine + CO2 (R03425, EC 1.4.4.2). Catalysed by glycine cleavage system P protein (glycine dehydrogenase): gcvP (LVJ83_11170).
2) [Protein]-S8-aminomethyldihydrolipoyllysine + Tetrahydrofolate <=> Dihydrolipoylprotein + 5,10-Methylenetetrahydrofolate + Ammonia (R04125, EC 2.1.2.10). Catalysed by glycine cleavage system T protein (aminomethyltransferase): gcvT (LVJ83_11205).
3) Dihydrolipoylprotein => Lipoylprotein. Dihydrolipoylprotein + NAD+ <=> Lipoylprotein + NADH + H+ (R03815, EC 1.8.1.4). Catalysed by dihydrolipoyl dehydrogenase: LVJ83_03805, lpdA (LVJ83_05150), lpdA (LVJ83_07760).
4) From the substrate of step 2: Glycine + Tetrahydrofolate => Ammonia + 5,10-Methylenetetrahydrofolate. Glycine + Tetrahydrofolate + NAD+ <=> 5,10-Methylenetetrahydrofolate + Ammonia + CO2 + NADH + H+ (R01221, EC 1.4.1.27). Catalysed by glycine cleavage system P protein (glycine dehydrogenase): gcvP; dihydrolipoyl dehydrogenase: LVJ83_03805, lpdA; glycine cleavage system T protein (aminomethyltransferase): gcvT; glycine cleavage system H protein: gcvH (LVJ83_11195).

[Serine biosynthesis, glycerate-3P => serine (module M00020, partly present)]
1) 3-Phospho-D-glycerate <=> 3-Phosphonooxypyruvate. Reaction R01513.
2) 3-Phosphonooxypyruvate <=> O-Phospho-L-serine. O-Phospho-L-serine + 2-Oxoglutarate <=> 3-Phosphonooxypyruvate + L-Glutamate (R04173, EC 2.6.1.52). Catalysed by phosphoserine aminotransferase: serC (LVJ83_10705).
3) O-Phospho-L-serine => L-Serine. O-Phospho-L-serine + H2O <=> L-Serine + Orthophosphate (R00582, EC 3.1.3.3). Catalysed by phosphoserine phosphatase: serB (LVJ83_11710).

[Further reactions]
Glycine <=> L-Serine. 5,10-Methylenetetrahydrofolate + Glycine + H2O <=> Tetrahydrofolate + L-Serine (R00945, EC 2.1.2.1). Catalysed by glycine hydroxymethyltransferase: LVJ83_06965.
L-Serine => Pyruvate. L-Serine <=> Pyruvate + Ammonia (R00220, EC 4.3.1.17, 4.3.1.19). Catalysed by L-serine dehydratase: LVJ83_01605; threonine dehydratase: ilvA (LVJ83_08700).
L-Threonine <=> Glycine. L-Threonine <=> Glycine + Acetaldehyde (R00751, EC 4.1.2.48). Catalysed by threonine aldolase: LVJ83_00335.
Creatine => Sarcosine. Creatine + H2O <=> Sarcosine + Urea (R01566, EC 3.5.3.3). Catalysed by creatinase: LVJ83_12490.
Glycine <=> L-Allothreonine. L-Allothreonine <=> Glycine + Acetaldehyde (R06171, EC 4.1.2.48). Catalysed by threonine aldolase: LVJ83_00335.
L-Allothreonine => L-2-Amino-3-oxobutanoic acid. L-Allothreonine + NADP+ <=> L-2-Amino-3-oxobutanoic acid + NADPH + H+ (R10851, EC 1.1.1.381). Catalysed by 3-hydroxy acid dehydrogenase / malonic semialdehyde reductase: LVJ83_10370.
L-Threonine => 2-Oxobutanoate. L-Threonine <=> 2-Oxobutanoate + Ammonia (R00996, EC 4.3.1.19). Catalysed by threonine dehydratase: ilvA.
L-Serine <=> D-Serine (R00589, EC 5.1.1.10). Catalysed by amino-acid racemase: LVJ83_11190; amino-acid racemase: alr (LVJ83_00165).
D-Serine <=> Pyruvate. D-Serine <=> Pyruvate + Ammonia (R00221, EC 4.3.1.18). Catalysed by D-serine dehydratase: dsdA (LVJ83_01995).
L-Serine => Phosphatidylserine. CDP-diacylglycerol + L-Serine <=> CMP + Phosphatidylserine (R01800, EC 2.7.8.8). Catalysed by CDP-diacylglycerol---serine O-phosphatidyltransferase: pssA (LVJ83_09555).
L-Serine => L-Tryptophan. L-Serine + Indoleglycerol phosphate <=> L-Tryptophan + D-Glyceraldehyde 3-phosphate + H2O (R02722, EC 4.2.1.20). Catalysed by tryptophan synthase alpha chain: trpA (LVJ83_11535); tryptophan synthase beta chain: trpB (LVJ83_04095).
D-Glycerate <=> Hydroxypyruvate. D-Glycerate + NAD+ <=> Hydroxypyruvate + NADH + H+ (R01388, EC 1.1.1.29). Catalysed by glycerate dehydrogenase: LVJ83_00275.
D-Glycerate => 2-Phospho-D-glycerate. D-Glycerate + ATP <=> 2-Phospho-D-glycerate + ADP (R08572, EC 2.7.1.165). Catalysed by glycerate 2-kinase: LVJ83_13455.
2-Phospho-D-glycerate <=> 3-Phospho-D-glycerate (R01518, EC 5.4.2.11). Catalysed by 2,3-bisphosphoglycerate-dependent phosphoglycerate mutase: LVJ83_13195.

[Modules complete in this genome]
Threonine biosynthesis, aspartate => homoserine => threonine (M00018)
Betaine biosynthesis, choline => betaine (M00555)
Glycine cleavage system (M00621)
